Organism: Gordonia humi. Proteins placed by automatic annotation (unreviewed entries).

Sub-pathway: D-ribose 5-phosphate from beta-D-ribopyranose
Step 2 of 2: ribokinase (EC 2.7.1.15). Genes: rbsK (BKA16_002347, A0A840ESF8)
  D-ribose + ATP = D-ribose 5-phosphate + ADP + H(+) [RHEA:13697]

Pathway: D-ribose degradation (carbohydrate metabolism) in Gordonia humi.
